Thymidylate biosynthesis in Salinisphaera LB1

Genome GCF_003177035.1 (Gammaproteobacteria); 4 of 7 orthologous groups present.

- Dcd, dCTP deaminase (COG0717; EC 3.5.4.13): SALB1_RS01555 (WP_109992255.1, 188 aa)
  dCTP + H2O + H(+) = dUTP + NH4(+)
- Dut, dUTP pyrophosphatase (dUTPase) (COG0756; EC 3.6.1.23): SALB1_RS10385 (WP_109995381.1, 151 aa)
  dUTP + H2O = dUMP + diphosphate + H(+)
- ThyA, Thymidylate synthase (COG0207; EC 2.1.1.45): SALB1_RS17740 (WP_109995520.1, 257 aa)
  dUMP + (6R)-5,10-methylene-5,6,7,8-tetrahydrofolate = 7,8-dihydrofolate + dTMP
- Tmk, Thymidylate kinase (COG0125; EC 2.7.4.9): SALB1_RS15585 (WP_109994674.1, 211 aa)
  dTMP + ATP = dTDP + ADP
Not found in this genome: NrdD (COG1328), Dut2 (COG4508), ThyX (COG1351)
